Longevity regulating pathway - multiple species - Rhagoletis zephyria (snowberry fruit fly)
KEGG pathway rze04213
Organism: Rhagoletis zephyria (snowberry fruit fly) (Eukaryotes > Animals > Insects > Diptera)
Genes are placed on KEGG's reference pathway by orthology. The organism may not use every step.
Class: Organismal Systems > Aging

[Interactions and regulation (reference wiring, genes placed by orthology)]
- InR activates 108377251 [KRAS]/108368543 [KRAS].
- 108377251 [KRAS]/108368543 [KRAS] activates Pi3K92E/Pi3K21B/108377606 [PIK3R1_2_3].
- Pi3K92E/Pi3K21B/108377606 [PIK3R1_2_3] activates Phosphatidylinositol-3,4,5-trisphosphate.
- Phosphatidylinositol-3,4,5-trisphosphate activates Akt/108355979 [AKT].
- Akt/108355979 [AKT] activates Ac76E group (Ac76E, Ac3, Ac78C, Ac13E, 108372117 [ADCY1], 108373959 [ADCY1]).
- Akt/108355979 [AKT] inhibits foxo/108380259 [FOXO3]/108381433 [FOXO3] by phosphorylation.
- Akt/108355979 [AKT] activates mTor group (mTor, 108382463 [MTOR], 108369493 [RAPTOR], 108380252 [RAPTOR]) by phosphorylation.
- Akt/108355979 [AKT] indirectly activates AMPKalpha group (AMPKalpha, alc, 108381351 [PRKAA], 108380395 [PRKAB], 108378359 [PRKAG]).
- Ac76E group activates 3',5'-Cyclic AMP.
- 3',5'-Cyclic AMP activates 108366376 [PKA]/108367328 [PKA].
- 108366376 [PKA]/108367328 [PKA] inhibits foxo/108380259 [FOXO3]/108381433 [FOXO3] by phosphorylation.
- foxo/108380259 [FOXO3]/108381433 [FOXO3] induces expression of Sod2/108375938 [SOD2]/108370606 [SOD2], 108380166 [katE]/108371759 [katE]/108357496 [katE] and Atg5.
- AMPKalpha group inhibits mTor group.
- mTor group activates S6k by phosphorylation.
- Ilp7/LOC108380483 activates InR.
- InR activates Pi3K92E/Pi3K21B/108377606 [PIK3R1_2_3].
- foxo/108380259 [FOXO3]/108381433 [FOXO3] induces expression of Sod2 group (Sod2, Sod1, 108375938 [SOD2], 108370606 [SOD2], 108366963 [SOD1], 108367625 [SOD1], 108381054 [SOD1], 108381394 [SOD1], 108354866 [SOD1]) and Hsc70-1 group (Hsc70-1, Hsc70-2, Hsc70-4, l(2)efl, 108370995 [HSPA1_6_8], 108380347 [HSPA1_6_8], 108380436 [HSPA1_6_8], 108380639 [HSPA1_6_8], 108380702 [HSPA1_6_8], 108373756 [HSPA1_6_8], 108354568 [HSPA1_6_8], 108355934 [HSPA1_6_8], 108356062 [HSPA1_6_8], 108356412 [HSPA1_6_8], 108354067 [HSPA1_6_8], 108354093 [HSPA1_6_8], 108354110 [HSPA1_6_8], 108354154 [HSPA1_6_8]).
- mTor group inhibits Thor.
- Thor induces expression of Sod2 group and Hsc70-1 group.
- 108365777 [SIRT1] activates foxo/108380259 [FOXO3]/108381433 [FOXO3].
- HDAC1 indirectly inhibits 108365777 [SIRT1].
- Pi3K92E activates Phosphatidylinositol-3,4,5-trisphosphate.
- S6k inhibits 108367942 [FOXA2].
- 108367942 [FOXA2] induces expression of Sod2/108375938 [SOD2]/108370606 [SOD2] and 108380166 [katE]/108371759 [katE]/108357496 [katE].

[Genes]
- LOC108380483 (108380483): probable insulin-like peptide 3 [K04526]
- InR (108361740): insulin-like receptor [K05087; EC 2.7.10.1]
- 108377251: GTPase HRas [K07827]
- 108368543: ras-like protein 1 [K07827]
- Pi3K92E (108362767): phosphatidylinositol 4,5-bisphosphate 3-kinase catalytic subunit delta isoform [K00922; EC 2.7.1.153]
- 108377606: phosphatidylinositol 3-kinase regulatory subunit alpha-like [K02649]
- Pi3K21B (108360244): phosphatidylinositol 3-kinase regulatory subunit gamma [K02649]
- Akt (108365325): RAC serine/threonine-protein kinase [K04456; EC 2.7.11.1]
- 108355979: RAC-beta serine/threonine-protein kinase-like [K04456; EC 2.7.11.1]
- 108372117: Ca(2+)/calmodulin-responsive adenylate cyclase-like [K08041; EC 4.6.1.1]
- 108373959: Ca(2+)/calmodulin-responsive adenylate cyclase-like isoform X1 [K08041; EC 4.6.1.1]
- Ac76E (108358964): adenylate cyclase type 2 isoform X1 [K08042; EC 4.6.1.1]
- Ac3 (108364620): adenylate cyclase type 3 [K08043; EC 4.6.1.1]
- Ac78C (108373107): adenylate cyclase type 8 isoform X1 [K08048; EC 4.6.1.1]
- Ac13E (108358500): adenylate cyclase type 9 [K08049; EC 4.6.1.1]
- 108366376: cAMP-dependent protein kinase catalytic subunit [K04345; EC 2.7.11.11]
- 108367328: cAMP-dependent protein kinase catalytic subunit-like [K04345; EC 2.7.11.11]
- 108380259: forkhead box protein O-like [K09408]
- 108381433: forkhead box protein O-like [K09408]
- foxo (108362202): forkhead box protein O isoform X1 [K09408]
- 108375938: superoxide dismutase [Mn] 1, mitochondrial-like [K04564; EC 1.15.1.1]
- Sod2 (108368058): superoxide dismutase [Mn], mitochondrial [K04564; EC 1.15.1.1]
- 108370606: superoxide dismutase [Mn], mitochondrial-like [K04564; EC 1.15.1.1]
- 108380166: catalase-like [K03781; EC 1.11.1.6]
- 108371759: catalase-like [K03781; EC 1.11.1.6]
- 108357496: catalase-like [K03781; EC 1.11.1.6]
- Atg5 (108359695): autophagy protein 5 isoform X1 [K08339]
- AMPKalpha (108378646): 5'-AMP-activated protein kinase catalytic subunit alpha-2 [K07198; EC 2.7.11.31]
- 108381351: 5'-AMP-activated protein kinase catalytic subunit alpha-2-like [K07198; EC 2.7.11.31]
- 108380395: 5'-AMP-activated protein kinase subunit beta-1-like [K07199]
- alc (108362311): 5'-AMP-activated protein kinase subunit beta-1 [K07199]
- 108378359: 5'-AMP-activated protein kinase subunit gamma-1-like [K07200]
- mTor (108369081): target of rapamycin [K07203; EC 2.7.11.1]
- 108382463: serine/threonine-protein kinase mTOR-like [K07203; EC 2.7.11.1]
- 108369493: LOW QUALITY PROTEIN: regulatory-associated protein of mTOR-like [K07204]
- 108380252: regulatory-associated protein of mTOR-like [K07204]
- S6k (108369111): ribosomal protein S6 kinase beta-2 [K04688; EC 2.7.11.1]
- 108365777: NAD-dependent histone deacetylase Sir2-like [K11411; EC 2.3.1.286]
- Ilp7 (108373239): probable insulin-like peptide 7 [K19805]
- 108366963: superoxide dismutase [Cu-Zn], chloroplastic-like isoform X1 [K04565; EC 1.15.1.1]
- 108367625: superoxide dismutase [Cu-Zn], chloroplastic-like isoform X1 [K04565; EC 1.15.1.1]
- Sod1 (108361941): superoxide dismutase [Cu-Zn] isoform X1 [K04565; EC 1.15.1.1]
- 108381054: superoxide dismutase [Cu-Zn], chloroplastic-like [K04565; EC 1.15.1.1]
- 108381394: superoxide dismutase [Cu-Zn]-like [K04565; EC 1.15.1.1]
- 108354866: superoxide dismutase [Cu-Zn], chloroplastic-like [K04565; EC 1.15.1.1]
- Thor (108360253): eukaryotic translation initiation factor 4E-binding protein 3 [K18644]
- Hsc70-1 (108368822): heat shock 70 kDa protein cognate 1 [K03283]
- Hsc70-2 (108360792): heat shock 70 kDa protein cognate 2 [K03283]
- 108370995: heat shock protein 68 [K03283]
- 108380347: heat shock 70 kDa protein-like [K03283]
- 108380436: putative heat shock 70 kDa protein 7 [K03283]
- 108380639: heat shock protein 70 [K03283]
- 108380702: heat shock protein 70-like isoform X1 [K03283]
- 108373756: heat shock 70 kDa protein-like [K03283]
- Hsc70-4 (108375228): heat shock 70 kDa protein cognate 4 [K03283]
- 108354568: heat shock 70 kDa protein-like [K03283]
- 108355934: heat shock cognate 71 kDa protein-like [K03283]
- 108356062: heat shock 70 kDa protein-like [K03283]
- 108356412: heat shock 70 kDa protein 1B-like [K03283]
- 108354067: heat shock 70 kDa protein-like [K03283]
- 108354093: heat shock 70 kDa protein II-like [K03283]
- 108354110: heat shock 70 kDa protein 1A-like isoform X1 [K03283]
- 108354154: heat shock cognate 71 kDa protein-like [K03283]
- l(2)efl (108376929): protein lethal(2)essential for life [K09542]
- HDAC1 (108362945): histone deacetylase Rpd3 [K06067; EC 3.5.1.98]
- 108367942: protein fork head-like [K08035]
- 108379008: caseinolytic peptidase B protein homolog [K03695]
